Organism: Flavobacterium sinopsychrotolerans. Proteins placed by automatic annotation (unreviewed entries).

Other members. Genes: efp (SAMN04487942_1830, A0A1H8M533)

Pathway: polypeptide chain elongation (protein biosynthesis) in Flavobacterium sinopsychrotolerans.
